Protein biosynthesis > organelle machinery > mitochondrial ribosome biogenesis > small ribosomal subunit proteome > component uS8m
Solanum lycopersicum, MapMan bin assignment (MapMan store resource 539)

Identifier: 17.6.1.3.7
Parent bin: Protein biosynthesis > organelle machinery > mitochondrial ribosome biogenesis > small ribosomal subunit proteome

Genes assigned to this bin (2):
- LOC101246906 (small ribosomal subunit protein uS8my)
- LOC101251263 (small ribosomal subunit protein uS8my)
